Phytohormone action > auxin > transport > polar auxin transport
Setaria viridis, MapMan bin assignment (PLAZA 5.0)

Identifier: 11.2.4.1
Parent bin: Phytohormone action > auxin > transport
Child terms with annotated genes: Phytohormone action > auxin > transport > polar auxin transport > auxin transporter (PIN) (15); Phytohormone action > auxin > transport > polar auxin transport > regulatory kinase (PINOID) (3); Phytohormone action > auxin > transport > polar auxin transport > regulatory protein (BIG) (1)

Phytohormone action > auxin > transport > polar auxin transport > auxin transporter (PIN) (15):
- LOC117837799 (auxin efflux carrier component 1a)
- LOC117843320 (probable auxin efflux carrier component 5b)
- LOC117848053 (probable auxin efflux carrier component 3b)
- LOC117848253 (probable auxin efflux carrier component 5a)
- LOC117851751 (auxin efflux carrier component 2)
- LOC117854096 (probable auxin efflux carrier component 1c)
- LOC117854797 (auxin efflux carrier component 3a)
- LOC117855930 (probable auxin efflux carrier component 9)
- LOC117857976 (probable auxin efflux carrier component 5a)
- LOC117860117 (probable auxin efflux carrier component 5c)
- LOC117862587 (probable auxin efflux carrier component 1b)
- LOC117865538 (probable auxin efflux carrier component 5a)
- LOC117866481 (probable auxin efflux carrier component 1b)
- LOC140222731 (probable auxin efflux carrier component 8)
- Sevir.2G276500

Phytohormone action > auxin > transport > polar auxin transport > regulatory kinase (PINOID) (3):
- LOC117836581 (protein kinase PINOID)
- LOC117847808 (protein kinase PINOID)
- LOC117854543 (protein kinase PINOID 2)

Phytohormone action > auxin > transport > polar auxin transport > regulatory protein (BIG) (1):
- LOC117843484 (auxin transport protein BIG)
